# Protein homeostasis > ubiquitin-proteasome system > ubiquitin-fold protein conjugation > HUB conjugation > ubiquitin-fold protein (HUB)

Organism: Arabidopsis thaliana
Source: MapMan bin assignment (MapMan store resource 532)

Genes assigned to this bin (2):
- AT3G45180 (Ubiquitin-like superfamily protein)
- UBL5 (ubiquitin-like protein 5)

Identifier: 19.2.2.4.1
Parent bin: Protein homeostasis > ubiquitin-proteasome system > ubiquitin-fold protein conjugation > HUB conjugation
